Lipid IV(A) biosynthesis in Shewanella loihica PV-4

Class: Glycolipid biosynthesis. Proteins placed by automatic annotation (unreviewed entries).

Sub-pathway: lipid IV(A) from (3R)-3-hydroxytetradecanoyl-[acyl-carrier-protein] and UDP-N-acetyl-alpha-D-glucosamine
Step 1 of 6: acyl-[acyl-carrier-protein]--UDP-N-acetylglucosamine O-acyltransferase (EC 2.3.1.129). Genes: lpxA (Shew_2623, A3QG91)
  a (3R)-hydroxyacyl-[ACP] + UDP-N-acetyl-alpha-D-glucosamine = a UDP-3-O-[(3R)-3-hydroxyacyl]-N-acetyl-alpha-D-glucosamine + holo-[ACP] [RHEA:67812]
